A KEGG organism pathway
Organism: Leucobacter muris (Prokaryotes > Bacteria > Actinomycetota > Leucobacter)
Derived from the reference map by orthology, which does not show that the pathway is active here.
Only part of this genome's gene assignments is listed here.

Reaction sequence 1 (genes listed for only part of it)
Step 1: 3,4-Dihydroxyphenylacetate <=> 2-Hydroxy-5-carboxymethylmuconate semialdehyde. Reaction R03303.
Step 2: 2-Hydroxy-5-carboxymethylmuconate semialdehyde <=> 5-Carboxymethyl-2-hydroxymuconate. 2-Hydroxy-5-carboxymethylmuconate semialdehyde + NAD+ + H2O <=> 5-Carboxymethyl-2-hydroxymuconate + NADH + H+ (R04418, EC 1.2.1.60). Catalysed by 5-carboxymethyl-2-hydroxymuconic-semialdehyde dehydrogenase: hpaE (Leucomu_10295).
Step 3: 5-Carboxymethyl-2-hydroxymuconate => 5-Carboxy-2-oxohept-3-enedioate. Reaction R04379.
Step 4: 5-Carboxy-2-oxohept-3-enedioate => 2-Hydroxyhepta-2,4-dienedioate. 5-Carboxy-2-oxohept-3-enedioate <=> 2-Hydroxyhepta-2,4-dienedioate + CO2 (R04380, EC 4.1.1.68). Catalysed by 5-oxopent-3-ene-1,2,5-tricarboxylate decarboxylase / 2-hydroxyhepta-2,4-diene-1,7-dioate isomerase: Leucomu_10285.
Step 5: 2-Hydroxyhepta-2,4-dienedioate <=> 2-Oxohept-3-enedioate. 2-Oxohept-3-enedioate <=> 2-Hydroxyhepta-2,4-dienedioate (R04134, EC 5.3.3.-). Catalysed by 5-oxopent-3-ene-1,2,5-tricarboxylate decarboxylase / 2-hydroxyhepta-2,4-diene-1,7-dioate isomerase: Leucomu_10285.

Further reactions
  L-Tyrosine <=> 3-(4-Hydroxyphenyl)pyruvate. L-Tyrosine + 2-Oxoglutarate <=> 3-(4-Hydroxyphenyl)pyruvate + L-Glutamate (R00734, EC 2.6.1.1, 2.6.1.9). Catalysed by aspartate aminotransferase: Leucomu_01430; histidinol-phosphate aminotransferase: hisC (Leucomu_00630), Leucomu_05340, Leucomu_14885.
  2-Hydroxyhepta-2,4-dienedioate => 2,4-Dihydroxyhept-2-enedioate. 2-Hydroxyhepta-2,4-dienedioate + H2O <=> 2,4-Dihydroxyhept-2-enedioate (R06897, EC 4.2.1.-). Catalysed by 2-oxo-hept-3-ene-1,7-dioate hydratase: hpaH (Leucomu_10275).
  Succinate semialdehyde => Succinate. Succinate semialdehyde + NAD+ + H2O <=> Succinate + NADH + H+ (R00713, EC 1.2.1.16). Catalysed by succinate-semialdehyde dehydrogenase / glutarate-semialdehyde dehydrogenase: Leucomu_01380, Leucomu_06865, Leucomu_09935.
  Succinate semialdehyde => Succinate. Succinate semialdehyde + NADP+ + H2O <=> Succinate + NADPH + H+ (R00714, EC 1.2.1.16, 1.2.1.79). Catalysed by succinate-semialdehyde dehydrogenase / glutarate-semialdehyde dehydrogenase: Leucomu_01380, Leucomu_06865, Leucomu_09935.
  2-Oxohept-3-enedioate => 2,4-Dihydroxyhept-2-enedioate. 2-Oxohept-3-enedioate + H2O <=> 2,4-Dihydroxyhept-2-enedioate (R04132, EC 4.2.1.-). Catalysed by 2-oxo-hept-3-ene-1,7-dioate hydratase: hpaH.
  3,4-Dihydroxyphenylethyleneglycol <=> 3,4-Dihydroxymandelaldehyde. 3,4-Dihydroxyphenylethyleneglycol + NAD+ <=> 3,4-Dihydroxymandelaldehyde + NADH + H+ (R04880, EC 1.1.1.1). Catalysed by S-(hydroxymethyl)glutathione dehydrogenase / alcohol dehydrogenase: Leucomu_10605.

The pathway described above: Tyrosine metabolism - Leucobacter muris
KEGG pathway leu00350
Class: Metabolism > Amino acid metabolism
